Phosphatidylglycerol biosynthesis in Trematosphaeria pertusa

Class: Phospholipid metabolism. Proteins placed by automatic annotation (unreviewed entries).

Sub-pathway: phosphatidylglycerol from CDP-diacylglycerol
Step 1 of 2: CDP-diacylglycerol--glycerol-3-phosphate 1-phosphatidyltransferase (EC 2.7.8.5). Genes: BU26DRAFT_418480 (A0A6A6IV58)
  a CDP-1,2-diacyl-sn-glycerol + sn-glycerol 3-phosphate = a 1,2-diacyl-sn-glycero-3-phospho-(1'-sn-glycero-3'-phosphate) + CMP + H(+) [RHEA:12593]
